# Propanoate metabolism - Paenibacillus beijingensis
KEGG pathway pbj00640
Organism: Paenibacillus beijingensis (Prokaryotes > Bacteria > Bacilli > Paenibacillus)
Projected from a reference pathway through KEGG orthologs, so not all of it need apply to this organism.
Class: Metabolism > Carbohydrate metabolism

## Reactions
- 3-Oxopropanoate => Acetyl-CoA. 3-Oxopropanoate + CoA + NAD+ <=> Acetyl-CoA + CO2 + NADH + H+ (R00705, EC 1.2.1.18, 1.2.1.27). Catalysed by malonate-semialdehyde dehydrogenase (acetylating) / methylmalonate-semialdehyde dehydrogenase: VN24_02845.
- 3-Oxopropanoate => Acetyl-CoA. 3-Oxopropanoate + CoA + NADP+ <=> Acetyl-CoA + CO2 + NADPH + H+ (R00706, EC 1.2.1.18). Catalysed by malonate-semialdehyde dehydrogenase (acetylating) / methylmalonate-semialdehyde dehydrogenase: VN24_02845.
- Oxaloacetate + Propanoyl-CoA <=> 2-Methylcitrate. 2-Methylcitrate + CoA <=> Propanoyl-CoA + Oxaloacetate + H2O (R00931, EC 2.3.3.5). Catalysed by 2-methylcitrate synthase: VN24_17350.
- (Z)-But-2-ene-1,2,3-tricarboxylate <=> (2S,3R)-3-Hydroxybutane-1,2,3-tricarboxylate. (2S,3R)-3-Hydroxybutane-1,2,3-tricarboxylate <=> (Z)-But-2-ene-1,2,3-tricarboxylate + H2O (R04425, EC 4.2.1.99). Catalysed by aconitate hydratase A / 2-methylisocitrate dehydratase: VN24_07140.
- Propanoyl-CoA <=> Propionyladenylate. Propionyladenylate + CoA <=> AMP + Propanoyl-CoA (R00926, EC 6.2.1.1). Catalysed by acetyl-CoA synthetase: VN24_19955.
- Propionyladenylate <=> Propanoate. ATP + Propanoate <=> Diphosphate + Propionyladenylate (R01354, EC 6.2.1.1). Catalysed by acetyl-CoA synthetase: VN24_19955.
- Propanoyl phosphate <=> Propanoyl-CoA. Propanoyl-CoA + Orthophosphate <=> Propanoyl phosphate + CoA (R00921, EC 2.3.1.8). Catalysed by putative phosphotransacetylase: VN24_21265.
- 2-Oxobutanoate <=> Propanoyl-CoA. 2-Oxobutanoate + CoA <=> Propanoyl-CoA + Formate (R06987, EC 2.3.1.54). Catalysed by formate C-acetyltransferase: VN24_13495.
- Thiamin diphosphate + 2-Oxobutanoate => 2-(alpha-Hydroxypropyl)thiamine diphosphate. 2-Oxobutanoate + Thiamin diphosphate <=> 2-(alpha-Hydroxypropyl)thiamine diphosphate + CO2 (R10996, EC 1.2.4.4). Catalysed by 2-oxoisovalerate dehydrogenase E1 component subunit alpha: VN24_25155; 2-oxoisovalerate dehydrogenase E1 component subunit beta: VN24_25150.
- 2-(alpha-Hydroxypropyl)thiamine diphosphate + Enzyme N6-(lipoyl)lysine <=> Enzyme N6-(S-propyldihydrolipoyl)lysine + Thiamin diphosphate (R10997, EC 1.2.4.4). Catalysed by 2-oxoisovalerate dehydrogenase E1 component subunit alpha: VN24_25155; 2-oxoisovalerate dehydrogenase E1 component subunit beta: VN24_25150.
- Enzyme N6-(S-propyldihydrolipoyl)lysine => Enzyme N6-(dihydrolipoyl)lysine + Propanoyl-CoA. Propanoyl-CoA + Enzyme N6-(dihydrolipoyl)lysine <=> CoA + Enzyme N6-(S-propyldihydrolipoyl)lysine (R10998, EC 2.3.1.168). Catalysed by 2-oxoisovalerate dehydrogenase E2 component (dihydrolipoyl transacylase): VN24_25145.
- Enzyme N6-(dihydrolipoyl)lysine => Enzyme N6-(lipoyl)lysine. Enzyme N6-(dihydrolipoyl)lysine + NAD+ <=> Enzyme N6-(lipoyl)lysine + NADH + H+ (R07618, EC 1.8.1.4). Catalysed by dihydrolipoyl dehydrogenase: VN24_07430, VN24_23990, VN24_25160.
- Propanoate <=> Propanoyl phosphate. ATP + Propanoate <=> ADP + Propanoyl phosphate (R01353, EC 2.7.2.1). Catalysed by acetate kinase: VN24_13385, VN24_24500.
- Propenoyl-CoA => Propanoyl-CoA. Propanoyl-CoA + NADP+ <=> Propenoyl-CoA + NADPH + H+ (R00919, EC 1.3.1.-). Catalysed by acrylyl-CoA reductase (NADPH): VN24_14345.
- beta-Alanine <=> 3-Oxopropanoate. beta-Alanine + 2-Oxoglutarate <=> 3-Oxopropanoate + L-Glutamate (R00908, EC 2.6.1.19). Catalysed by 4-aminobutyrate aminotransferase: VN24_13625; 4-aminobutyrate aminotransferase / (S)-3-amino-2-methylpropionate transaminase / 5-aminovalerate transaminase: VN24_09495.
- Acetyl-CoA => Malonyl-CoA. ATP + Acetyl-CoA + HCO3- <=> ADP + Orthophosphate + Malonyl-CoA (R00742, EC 6.4.1.2). Catalysed by acetyl-CoA carboxylase, biotin carboxylase subunit: VN24_25255; acetyl-CoA carboxylase carboxyl transferase subunit beta: VN24_17310; acetyl-CoA carboxylase biotin carboxyl carrier protein: VN24_25260.
- (S)-Methylmalonate semialdehyde => Propanoyl-CoA. (S)-Methylmalonate semialdehyde + CoA + NAD+ <=> Propanoyl-CoA + CO2 + NADH + H+ (R00935, EC 1.2.1.27). Catalysed by malonate-semialdehyde dehydrogenase (acetylating) / methylmalonate-semialdehyde dehydrogenase: VN24_02845.
- Succinate <=> Succinyl-CoA. ATP + Succinate + CoA <=> ADP + Orthophosphate + Succinyl-CoA (R00405, EC 6.2.1.5). Catalysed by succinyl-CoA synthetase alpha subunit: VN24_20785; succinyl-CoA synthetase beta subunit: sucC (VN24_20780).
- 2-Hydroxybutanoic acid <=> 2-Oxobutanoate. 2-Hydroxybutanoic acid + NAD+ <=> 2-Oxobutanoate + NADH + H+ (R01000, EC 1.1.1.27). Catalysed by L-lactate dehydrogenase: ldh (VN24_08570), VN24_09785.
- Glycerone phosphate => Methylglyoxal. Glycerone phosphate <=> Methylglyoxal + Orthophosphate (R01016, EC 4.2.3.3). Catalysed by methylglyoxal synthase: VN24_24580.
- Hydroxyacetone => Propane-1,2-diol. Propane-1,2-diol + NAD+ <=> Hydroxyacetone + NADH + H+ (R10717, EC 1.1.1.6). Catalysed by glycerol dehydrogenase: VN24_05760.
- (S)-Lactaldehyde <=> Methylglyoxal. (S)-Lactaldehyde + NADP+ <=> Methylglyoxal + NADPH + H+ (R02260, EC 1.1.1.283). Catalysed by methylglyoxal/glyoxal reductase: VN24_01295, VN24_08390.
- (S)-Lactaldehyde <=> Methylglyoxal. (S)-Lactaldehyde + NAD+ <=> Methylglyoxal + NADH + H+ (R10715, EC 1.1.1.6). Catalysed by glycerol dehydrogenase: VN24_05760.
